Organism: Galdieria sulphuraria. Proteins placed by automatic annotation (unreviewed entries).

Other members. Genes: Gasu_09530 (M2Y7T7)

Pathway: biotin biosynthesis (cofactor biosynthesis) in Galdieria sulphuraria.
